Glycolate biosynthesis in Loktanella fryxellensis

Class: Organic acid metabolism. Proteins placed by automatic annotation (unreviewed entries).

Sub-pathway: glycolate from 2-phosphoglycolate
Step 1 of 1: phosphoglycolate phosphatase (EC 3.1.3.18). Genes: SAMN04488003_10413 (A0A1H8ARM4)
  2-phosphoglycolate + H2O = glycolate + phosphate [RHEA:14369]
